Quorum sensing - Streptomyces griseoviridis
KEGG pathway sgd02024
Organism: Streptomyces griseoviridis (Prokaryotes > Bacteria > Actinomycetota > Streptomyces)
Derived from the reference map by orthology, which does not show that the pathway is active here.
Class: Cellular Processes > Cellular community - prokaryotes

Quorum sensing (QS) is a regulatory system that allows bacteria to share information about cell density and adjust gene expression accordingly. All QS bacteria produce and release chemical signal molecules called autoinducers (AIs) that increase in concentration as a function of cell density. The most commonly studied AIs belong to one of the following three categories: acylated homoserine lactones, also referred to as AI-1, used by Gram-negative bacteria; peptide signals, used by Gram-positive bacteria; and AI-2, used by both Gram-negative and Gram-positive bacteria. QS can be divided into at least 4 steps: production of AIs by the bacterial cell; release of AIs, either actively or passively, into the surrounding environment; recognition of AIs by specific receptors; and leading to changes in gene regulation once they exceed a threshold concentration. The processes controlled by QS include virulence, competence, conjugation, antibiotic production, motility, sporulation, and biofilm formation.

Genes
* ELQ87_29090: anthranilate synthase component I [K01657; EC 4.1.3.27]
* ELQ87_28735: 3-deoxy-7-phosphoheptulonate synthase class II [K01626; EC 2.5.1.54]
* ELQ87_28725: phenazine-specific anthranilate synthase component I [K13063; EC 2.6.1.86]
* ELQ87_10400: response regulator [K07667]
* ELQ87_18555: response regulator transcription factor [K07667]
* ELQ87_17350: glutamate decarboxylase [K01580; EC 4.1.1.15]
* ELQ87_02100: extracellular solute-binding protein [K02055]
* ELQ87_38290: ABC transporter substrate-binding protein [K02055]
* ELQ87_02110: ABC transporter permease subunit [K02053]
* ELQ87_38275: ABC transporter permease [K02053]
* ELQ87_02105: ABC transporter permease subunit [K02054]
* ELQ87_38280: ABC transporter permease [K02054]
* ELQ87_02115: ABC transporter ATP-binding protein [K02052]
* ELQ87_38285: ABC transporter ATP-binding protein [K02052]
* ELQ87_00990: hypothetical protein [K01999]
* ELQ87_07800: branched-chain amino acid ABC transporter substrate-binding protein [K01999]
* ELQ87_21885: hypothetical protein [K01999]
* ELQ87_29410: branched-chain amino acid ABC transporter substrate-binding protein [K01999]
* ELQ87_34070: amino acid ABC transporter substrate-binding protein [K01999]
* ELQ87_02400: branched-chain amino acid ABC transporter permease [K01997]
* ELQ87_07805: branched-chain amino acid ABC transporter permease [K01997]
* ELQ87_29405: branched-chain amino acid ABC transporter permease [K01997]
* ELQ87_02395: branched-chain amino acid ABC transporter permease [K01998]
* ELQ87_07810: branched-chain amino acid ABC transporter permease [K01998]
* ELQ87_29400: branched-chain amino acid ABC transporter permease [K01998]
* ELQ87_02405: ABC transporter ATP-binding protein [K01995]
* ELQ87_07815: ABC transporter ATP-binding protein [K01995]
* ELQ87_29395: ABC transporter ATP-binding protein [K01995]
* ELQ87_02410: ABC transporter ATP-binding protein [K01996]
* ELQ87_07820: ABC transporter ATP-binding protein [K01996]
* ELQ87_29390: ABC transporter ATP-binding protein [K01996]
* ELQ87_18775: polysaccharide lyase family 1 protein [K01728; EC 4.2.2.2]
* ELQ87_30130: pectate lyase [K01728; EC 4.2.2.2]
* ELQ87_35405: polysaccharide lyase family 1 protein [K01728; EC 4.2.2.2]
* ELQ87_27010: M4 family peptidase [K20273]
* ELQ87_36905: M4 family peptidase [K20273]
* ELQ87_06430: long-chain fatty acid--CoA ligase [K01897; EC 6.2.1.3]
* ELQ87_07725: aldehyde dehydrogenase family protein [K01897; EC 6.2.1.3]
* ELQ87_16705: long-chain fatty acid--CoA ligase [K01897; EC 6.2.1.3]
* ELQ87_17585: long-chain fatty acid--CoA ligase [K01897; EC 6.2.1.3]
* ELQ87_25060: long-chain fatty acid--CoA ligase [K01897; EC 6.2.1.3]
* ELQ87_26540: long-chain fatty acid--CoA ligase [K01897; EC 6.2.1.3]
* ELQ87_28660: long-chain fatty acid--CoA ligase [K01897; EC 6.2.1.3]
* ELQ87_31180: long-chain fatty acid--CoA ligase [K01897; EC 6.2.1.3]
* ELQ87_36495: acyl-CoA synthetase [K01897; EC 6.2.1.3]
* ELQ87_37125: long-chain fatty acid--CoA ligase [K01897; EC 6.2.1.3]
* ELQ87_38420: long-chain fatty acid--CoA ligase [K01897; EC 6.2.1.3]
* ELQ87_17765: Crp/Fnr family transcriptional regulator [K10914]
* ELQ87_34135: Crp/Fnr family transcriptional regulator [K10914]
* ELQ87_35630: beta-mannosidase [K01218; EC 3.2.1.78]
* ribA (ELQ87_05945): GTP cyclohydrolase II [K01497; EC 3.5.4.25]
* ELQ87_20295: GTP cyclohydrolase II [K01497; EC 3.5.4.25]
* ELQ87_36045: EamA-like transporter family protein [K09936]
* ELQ87_13840: ABC transporter substrate-binding protein [K15580]
* ELQ87_13835: ABC transporter permease [K15581]
* ELQ87_13830: ABC transporter permease [K15582]
* ELQ87_13825: ABC transporter ATP-binding protein [K15583]
* ELQ87_13820: dipeptide ABC transporter ATP-binding protein [K10823]
* ELQ87_00700: ABC transporter substrate-binding protein [K02035]
* ELQ87_05995: ABC transporter substrate-binding protein [K02035]
* ELQ87_12185: ABC transporter substrate-binding protein [K02035]
* ELQ87_13565: ABC transporter substrate-binding protein [K02035]
* ELQ87_13850: ABC transporter substrate-binding protein [K02035]
* ELQ87_13885: ABC transporter substrate-binding protein [K02035]
* ELQ87_13900: ABC transporter family substrate-binding protein [K02035]
* ELQ87_15170: peptide-binding protein [K02035]
* ELQ87_22005: ABC transporter substrate-binding protein [K02035]
* ELQ87_31445: peptide-binding protein [K02035]
* ELQ87_37625: peptide ABC transporter permease [K02035]
* ELQ87_38925: ABC transporter substrate-binding protein [K02035]
* ELQ87_00695: ABC transporter permease [K02033]
* ELQ87_05990: ABC transporter permease subunit [K02033, K02034]
* ELQ87_12180: ABC transporter permease [K02033]
* ELQ87_13555: ABC transporter permease [K02033]
* ELQ87_13855: ABC transporter permease [K02033]
* ELQ87_13880: ABC transporter permease [K02033]
* ELQ87_22000: ABC transporter permease [K02033]
* ELQ87_26755: ABC transporter permease [K02033]
* ELQ87_37630: ABC transporter permease [K02033]
* ELQ87_38920: ABC transporter permease [K02033]
* ELQ87_00690: ABC transporter permease [K02034]
* ELQ87_12190: ABC transporter permease [K02034]
* ELQ87_13845: ABC transporter permease [K02034]
* ELQ87_13890: ABC transporter permease [K02034]
* ELQ87_21995: ABC transporter permease [K02034]
* ELQ87_26750: dipeptide/oligopeptide/nickel ABC transporter permease/ATP-binding protein [K02031, K02034]
* ELQ87_37635: ABC transporter permease [K02034]
* ELQ87_38915: ABC transporter permease [K02034]
* ELQ87_00685: ABC transporter ATP-binding protein [K02031]
* ELQ87_12175: ABC transporter ATP-binding protein [K02031]
* ELQ87_13550: ABC transporter ATP-binding protein [K02031, K02032]
* ELQ87_13860: ABC transporter ATP-binding protein [K02031]
* ELQ87_13875: ABC transporter ATP-binding protein [K02031]
* ELQ87_21990: dipeptide ABC transporter ATP-binding protein [K02031, K02032]
* ELQ87_37640: ABC transporter ATP-binding protein [K02031, K02032]
* ELQ87_38910: ABC transporter ATP-binding protein [K02031, K02032]
* ELQ87_13865: dipeptide ABC transporter ATP-binding protein [K02032]
* ELQ87_13870: dipeptide ABC transporter ATP-binding protein [K02032]
* ELQ87_26745: ABC transporter ATP-binding protein [K02032]
* yidC (ELQ87_19285): membrane protein insertase YidC [K03217]
* yidC (ELQ87_24230): membrane protein insertase YidC [K03217]
* secD (ELQ87_38755): protein translocase subunit SecD [K12257]
* secE (ELQ87_16040): preprotein translocase subunit SecE [K03073]
* secG (ELQ87_29795): preprotein translocase subunit SecG [K03075]
* secY (ELQ87_15850): preprotein translocase subunit SecY [K03076]
* yajC (ELQ87_32210): preprotein translocase subunit YajC [K03210]
* secA (ELQ87_23505): preprotein translocase subunit SecA [K03070; EC 7.4.2.8]
* ftsY (ELQ87_11655): signal recognition particle-docking protein FtsY [K03110]
* ELQ87_11625: signal recognition particle protein [K03106; EC 3.6.5.4]
* ELQ87_02305: phospholipase [K01114; EC 3.1.4.3]
* ELQ87_05645: phospholipase C, phosphocholine-specific [K01114; EC 3.1.4.3]

Compounds on the reference map, across all species
Oxygen; Orthophosphate; Sulfate; Succinate semialdehyde; 4-Aminobutanoate; L-Noradrenaline; L-Adrenaline; L-Fucose; N-Butyryl-L-homoserine lactone; N-(3-Oxooctanoyl)homoserine lactone; N-Heptanoylhomoserine lactone; N-(3-Hydroxy-7-cis-tetradecenoyl)homoserine lactone; 2-Heptyl-3-hydroxy-quinolone; AI-2; 3',5'-Cyclic diGMP; CAI-1; N-Acyl-L-homoserine lactone; cis-11-Methyl-2-dodecenoic acid; 2-Heptyl-4(1H)-quinolone; N-(4-Coumaroyl)-L-homoserine lactone; (4S)-4-Hydroxy-5-phosphooxypentane-2,3-dione; N-(3-Hydroxybutanoyl)-L-homoserine lactone; N-Hexanoyl-L-homoserine lactone; N-(3-Oxohexanoyl)-L-homoserine lactone; N-Octanoyl-L-homoserine lactone; N-3-Hydroxyoctanoyl-L-homoserine lactone; N-3-Oxo-dodecanoyl-L-homoserine lactone; cis-2-Dodecenoic acid; AIP-1; CSP; CSP; Blp; SHP2; SHP3; cCF10; iCF10; cAD1; iAD1; ComX pheromone; PhrA pentapeptide; PhrC pentapeptide; PhrE pentapeptide; PhrF pentapeptide; PhrG pentapeptide; PhrH pentapeptide; PhrK pentapeptide; NprX peptide; PapR peptide; AIP-2; AIP-3; AIP-4; AgrD peptide; AgrD1 peptide; GBAP; R-THMF

Related pathways
* Phenazine biosynthesis; Flagellar assembly
